MapMan bin: Solute transport > carrier-mediated transport > APC superfamily > SulP family > molybdate transporter (MOT)
Species: Triticum aestivum
Database: MapMan bin assignment (PLAZA 5.0)
Identifier: 24.2.3.1.2
Parent bin: Solute transport > carrier-mediated transport > APC superfamily > SulP family

Genes assigned to this bin (8):
- LOC123046984 (molybdate transporter 2)
- TraesCS7B03G0647900
- LOC100415876 (molybdate transporter 2)
- LOC123164301 (molybdate transporter 1)
- LOC123190662 (molybdate transporter 1)
- LOC123147698 (molybdate transporter 1)
- LOC123039491 (molybdate transporter 1-like)
- LOC123190656 (molybdate transporter 2-like)
